A KEGG organism pathway
Organism: Frondihabitans sucicola (Prokaryotes > Bacteria > Actinomycetota > Frondihabitans)
Genes are placed on KEGG's reference pathway by orthology. The organism may not use every step.

Reactions
  L-Tyrosine <=> 3-(4-Hydroxyphenyl)pyruvate. L-Tyrosine + 2-Oxoglutarate <=> 3-(4-Hydroxyphenyl)pyruvate + L-Glutamate (R00734, EC 2.6.1.1, 2.6.1.9). Catalysed by aspartate aminotransferase: GCM10025867_39560; histidinol-phosphate aminotransferase: pat (GCM10025867_06140), hisC (GCM10025867_24180).
  Tyramine => 4-Hydroxyphenylacetaldehyde. Tyramine + H2O + Oxygen <=> 4-Hydroxyphenylacetaldehyde + Ammonia + Hydrogen peroxide (R02382, EC 1.4.3.21, 1.4.3.4). Catalysed by monoamine oxidase: GCM10025867_42280; primary-amine oxidase: GCM10025867_24660.
  3-Fumarylpyruvate => Pyruvate + Fumarate. 3-Fumarylpyruvate + H2O <=> Fumarate + Pyruvate (R01085, EC 3.7.1.20). Catalysed by fumarylpyruvate hydrolase: GCM10025867_42380.
  4-Hydroxyphenylacetaldehyde => 4-Hydroxyphenylethanol. 4-Hydroxyphenylethanol + NAD+ <=> 4-Hydroxyphenylacetaldehyde + NADH + H+ (R04304, EC 1.1.1.90). Catalysed by aryl-alcohol dehydrogenase: GCM10025867_10920.
  2,4-Dihydroxyhept-2-enedioate => Succinate semialdehyde. Succinate semialdehyde + Pyruvate <=> 2,4-Dihydroxyhept-2-enedioate (R01647, EC 4.1.2.52). Catalysed by 4-hydroxy-2-oxoheptanedioate aldolase: GCM10025867_01430, GCM10025867_15750, GCM10025867_42580.
  Succinate semialdehyde => Succinate. Succinate semialdehyde + NAD+ + H2O <=> Succinate + NADH + H+ (R00713, EC 1.2.1.16). Catalysed by succinate-semialdehyde dehydrogenase / glutarate-semialdehyde dehydrogenase: GCM10025867_43800.
  Succinate semialdehyde => Succinate. Succinate semialdehyde + NADP+ + H2O <=> Succinate + NADPH + H+ (R00714, EC 1.2.1.16, 1.2.1.79). Catalysed by succinate-semialdehyde dehydrogenase / glutarate-semialdehyde dehydrogenase: GCM10025867_43800.
  Dopamine => 3,4-Dihydroxyphenylacetaldehyde. Dopamine + H2O + Oxygen <=> 3,4-Dihydroxyphenylacetaldehyde + Ammonia + Hydrogen peroxide (R04300, EC 1.4.3.21, 1.4.3.4). Catalysed by monoamine oxidase: GCM10025867_42280; primary-amine oxidase: GCM10025867_24660.
  3-Methoxytyramine => 3-Methoxy-4-hydroxyphenylacetaldehyde. 3-Methoxytyramine + H2O + Oxygen <=> 3-Methoxy-4-hydroxyphenylacetaldehyde + Hydrogen peroxide + Ammonia (R04890, EC 1.4.3.4). Catalysed by monoamine oxidase: GCM10025867_42280.
  L-Noradrenaline => 3,4-Dihydroxymandelaldehyde. L-Noradrenaline + H2O + Oxygen <=> 3,4-Dihydroxymandelaldehyde + Ammonia + Hydrogen peroxide (R02532, EC 1.4.3.4). Catalysed by monoamine oxidase: GCM10025867_42280.
  L-Normetanephrine => 3-Methoxy-4-hydroxyphenylglycolaldehyde. L-Normetanephrine + H2O + Oxygen <=> 3-Methoxy-4-hydroxyphenylglycolaldehyde + Ammonia + Hydrogen peroxide (R04893, EC 1.4.3.4). Catalysed by monoamine oxidase: GCM10025867_42280.
  L-Adrenaline => 3,4-Dihydroxymandelaldehyde. L-Adrenaline + H2O + Oxygen <=> 3,4-Dihydroxymandelaldehyde + Methylamine + Hydrogen peroxide (R02919, EC 1.4.3.4). Catalysed by monoamine oxidase: GCM10025867_42280.
  L-Metanephrine => 3-Methoxy-4-hydroxyphenylglycolaldehyde. L-Metanephrine + H2O + Oxygen <=> 3-Methoxy-4-hydroxyphenylglycolaldehyde + Hydrogen peroxide + Methylamine (R04894, EC 1.4.3.4). Catalysed by monoamine oxidase: GCM10025867_42280.
  3,4-Dihydroxyphenylethyleneglycol <=> 3,4-Dihydroxymandelaldehyde. 3,4-Dihydroxyphenylethyleneglycol + NAD+ <=> 3,4-Dihydroxymandelaldehyde + NADH + H+ (R04880, EC 1.1.1.1). Catalysed by alcohol dehydrogenase: GCM10025867_25890; alcohol dehydrogenase, propanol-preferring: GCM10025867_36260, GCM10025867_43910.

The pathway described above: Tyrosine metabolism - Frondihabitans sucicola
KEGG pathway fsb00350
Class: Metabolism > Amino acid metabolism
